Organism: Johnsonella ignava ATCC 51276. Proteins placed by automatic annotation (unreviewed entries).

Member: D-alanine--D-alanine ligase (EC 6.3.2.4). Genes: ddl (HMPREF9333_01113, G5GHS3)
  2 D-alanine + ATP = D-alanyl-D-alanine + ADP + phosphate + H(+) [RHEA:11224]
Member: UDP-N-acetylmuramate dehydrogenase (EC 1.3.1.98). Genes: murB (HMPREF9333_00637, G5GGE7)
  UDP-N-acetyl-alpha-D-muramate + NADP(+) = UDP-N-acetyl-3-O-(1-carboxyvinyl)-alpha-D-glucosamine + NADPH + H(+) [RHEA:12248]
Member: glutamate racemase (EC 5.1.1.3). Genes: murI (HMPREF9333_01112, G5GHS2)
  L-glutamate = D-glutamate [RHEA:12813]
Member: UDP-N-acetylmuramoyl-L-alanine--D-glutamate ligase (EC 6.3.2.9). Genes: murD (HMPREF9333_00795, G5GGV5)
  UDP-N-acetyl-alpha-D-muramoyl-L-alanine + D-glutamate + ATP = UDP-N-acetyl-alpha-D-muramoyl-L-alanyl-D-glutamate + ADP + phosphate + H(+) [RHEA:16429]
Member: UDP-N-acetylglucosamine 1-carboxyvinyltransferase (EC 2.5.1.7). Genes: murA (HMPREF9333_00925, G5GH85)
  phosphoenolpyruvate + UDP-N-acetyl-alpha-D-glucosamine = UDP-N-acetyl-3-O-(1-carboxyvinyl)-alpha-D-glucosamine + phosphate [RHEA:18681]
Member: UDP-N-acetylmuramate--L-alanine ligase (EC 6.3.2.8). Genes: murC (HMPREF9333_01293, G5GIA3)
  UDP-N-acetyl-alpha-D-muramate + L-alanine + ATP = UDP-N-acetyl-alpha-D-muramoyl-L-alanine + ADP + phosphate + H(+) [RHEA:23372]
Member: peptidoglycan glycosyltransferase (EC 2.4.99.28). Genes: HMPREF9333_00720 (G5GGN0)
  [GlcNAc-(1->4)-Mur2Ac(oyl-L-Ala-gamma-D-Glu-L-Lys-D-Ala-D-Ala)](n)-di-trans,octa-cis-undecaprenyl diphosphate + beta-D-GlcNAc-(1->4)-Mur2Ac(oyl-L-Ala-gamma-D-Glu-L-Lys-D-Ala-D-Ala)-di-trans,octa-cis-undecaprenyl diphosphate = [GlcNAc-(1->4)-Mur2Ac(oyl-L-Ala-gamma-D-Glu-L-Lys-D-Ala-D-Ala)](n+1)-di-trans,octa-cis-undecaprenyl diphosphate + di-trans,octa-cis-undecaprenyl diphosphate + H(+) [RHEA:23708]
Member: UDP-N-acetylmuramoyl-tripeptide--D-alanyl-D-alanine ligase (EC 6.3.2.10). Genes: murF (HMPREF9333_00905, G5GH65)
  D-alanyl-D-alanine + UDP-N-acetyl-alpha-D-muramoyl-L-alanyl-gamma-D-glutamyl-meso-2,6-diaminopimelate + ATP = UDP-N-acetyl-alpha-D-muramoyl-L-alanyl-gamma-D-glutamyl-meso-2,6-diaminopimeloyl-D-alanyl-D-alanine + ADP + phosphate + H(+) [RHEA:28374]
Member: undecaprenyldiphospho-muramoylpentapeptide beta-N-acetylglucosaminyltransferase (EC 2.4.1.227). Genes: murG (HMPREF9333_01625, G5GJ85)
  di-trans,octa-cis-undecaprenyl diphospho-N-acetyl-alpha-D-muramoyl-L-alanyl-D-glutamyl-meso-2,6-diaminopimeloyl-D-alanyl-D-alanine + UDP-N-acetyl-alpha-D-glucosamine = di-trans,octa-cis-undecaprenyl diphospho-[N-acetyl-alpha-D-glucosaminyl-(1->4)]-N-acetyl-alpha-D-muramoyl-L-alanyl-D-glutamyl-meso-2,6-diaminopimeloyl-D-alanyl-D-alanine + UDP + H(+) [RHEA:31227]
Other members. Genes: HMPREF9333_00069 (G5GET1), HMPREF9333_00148 (G5GF10), HMPREF9333_00576 (G5GG86), HMPREF9333_00753 (G5GGR3), murE (HMPREF9333_00906, G5GH66)

Pathway: peptidoglycan biosynthesis (cell wall biogenesis) in Johnsonella ignava ATCC 51276.
